Lipoprotein biosynthesis (diacylglyceryl transfer) in Rhodomicrobium vannielii ATCC 17100

Class: Protein modification. Proteins placed by automatic annotation (unreviewed entries).

Member: phosphatidylglycerol--prolipoprotein diacylglyceryl transferase (EC 2.5.1.145). Genes: lgt (Rvan_1024, E3I304)
  L-cysteinyl-[prolipoprotein] + a 1,2-diacyl-sn-glycero-3-phospho-(1'-sn-glycerol) = an S-1,2-diacyl-sn-glyceryl-L-cysteinyl-[prolipoprotein] + sn-glycerol 1-phosphate + H(+) [RHEA:56712]
